Pentose phosphate pathway in Geomicrobium halophilum

Class: Carbohydrate degradation. Proteins placed by automatic annotation (unreviewed entries).

Sub-pathway: D-glyceraldehyde 3-phosphate and beta-D-fructose 6-phosphate from D-ribose 5-phosphate and D-xylulose 5-phosphate (non-oxidative stage)
Step 2 of 3: transaldolase (EC 2.2.1.2). Genes: tal (HNR44_002468, A0A841Q072)
  D-sedoheptulose 7-phosphate + D-glyceraldehyde 3-phosphate = D-erythrose 4-phosphate + beta-D-fructose 6-phosphate [RHEA:17053]
